XMP biosynthesis via de novo pathway in Nocardia brasiliensis ATCC 700358

Class: Purine metabolism. Proteins placed by automatic annotation (unreviewed entries).

Sub-pathway: XMP from IMP
Step 1 of 1: IMP dehydrogenase (EC 1.1.1.205). Genes: guaB (O3I_005070, K0ENK0)
  IMP + NAD(+) + H2O = XMP + NADH + H(+) [RHEA:11708]
